L-arginine degradation via ADI pathway in Phytohabitans suffuscus

Class: Amino-acid degradation. Proteins placed by automatic annotation (unreviewed entries).

Sub-pathway: carbamoyl phosphate from L-arginine
Step 1 of 2: arginine deiminase (EC 3.5.3.6). Genes: arcA (Psuf_033270, A0A6F8YIQ2)
  L-arginine + H2O = L-citrulline + NH4(+) [RHEA:19597]
